Ubiquinone and other terpenoid-quinone biosynthesis - Shewanella aegiceratis
KEGG pathway saeg00130
Organism: Shewanella aegiceratis (Prokaryotes > Bacteria > other Gammaproteobacteria > Shewanella)
The steps and any description are KEGG's general ones. This genome's genes are matched to them by orthology.
Class: Metabolism > Metabolism of cofactors and vitamins

Menaquinone biosynthesis, chorismate (+ polyprenyl-PP) => menaquinol (module M00116, complete in this genome)
1) Chorismate <=> Isochorismate (R01717, EC 5.4.4.2). Catalysed by menaquinone-specific isochorismate synthase: K0H80_18820.
2) Isochorismate => 2-Succinyl-5-enolpyruvyl-6-hydroxy-3-cyclohexene-1-carboxylate. Isochorismate + 2-Oxoglutarate <=> 2-Succinyl-5-enolpyruvyl-6-hydroxy-3-cyclohexene-1-carboxylate + CO2 (R08165, EC 2.2.1.9). Catalysed by 2-succinyl-5-enolpyruvyl-6-hydroxy-3-cyclohexene-1-carboxylate synthase: menD (K0H80_18445).
3) 2-Succinyl-5-enolpyruvyl-6-hydroxy-3-cyclohexene-1-carboxylate => (1R,6R)-6-Hydroxy-2-succinylcyclohexa-2,4-diene-1-carboxylate. 2-Succinyl-5-enolpyruvyl-6-hydroxy-3-cyclohexene-1-carboxylate <=> (1R,6R)-6-Hydroxy-2-succinylcyclohexa-2,4-diene-1-carboxylate + Pyruvate (R08166, EC 4.2.99.20). Catalysed by 2-succinyl-6-hydroxy-2,4-cyclohexadiene-1-carboxylate synthase: menH (K0H80_18450).
4) (1R,6R)-6-Hydroxy-2-succinylcyclohexa-2,4-diene-1-carboxylate => 2-Succinylbenzoate. 2-Succinylbenzoate + H2O <=> (1R,6R)-6-Hydroxy-2-succinylcyclohexa-2,4-diene-1-carboxylate (R04031, EC 4.2.1.113). Catalysed by o-succinylbenzoate synthase: menC (K0H80_18455).
5) 2-Succinylbenzoate => 2-Succinylbenzoyl-CoA. ATP + 2-Succinylbenzoate + CoA <=> AMP + Diphosphate + 2-Succinylbenzoyl-CoA (R04030, EC 6.2.1.26). Catalysed by o-succinylbenzoate---CoA ligase: menE (K0H80_18460).
6) 2-Succinylbenzoyl-CoA <=> 1,4-Dihydroxy-2-naphthoyl-CoA. 2-Succinylbenzoyl-CoA <=> 1,4-Dihydroxy-2-naphthoyl-CoA + H2O (R07263, EC 4.1.3.36). Catalysed by naphthoate synthase: K0H80_19535.
7) 1,4-Dihydroxy-2-naphthoyl-CoA => 1,4-Dihydroxy-2-naphthoate. 1,4-Dihydroxy-2-naphthoyl-CoA + H2O <=> 1,4-Dihydroxy-2-naphthoate + CoA (R07262, EC 3.1.2.28). Catalysed by 1,4-dihydroxy-2-naphthoyl-CoA hydrolase: K0H80_16315.
8) 1,4-Dihydroxy-2-naphthoate + all-trans-Polyprenyl diphosphate => Demethylmenaquinol. all-trans-Polyprenyl diphosphate + 1,4-Dihydroxy-2-naphthoate <=> Demethylmenaquinol + Diphosphate + CO2 (R10757, EC 2.5.1.74). Catalysed by 1,4-dihydroxy-2-naphthoate polyprenyltransferase: K0H80_13070.
9) Demethylmenaquinol => Menaquinol. Demethylmenaquinol + S-Adenosyl-L-methionine <=> Menaquinol + S-Adenosyl-L-homocysteine (R09736, EC 2.1.1.163). Catalysed by demethylmenaquinone methyltransferase / 2-methoxy-6-polyprenyl-1,4-benzoquinol methylase: ubiE (K0H80_17215).

Ubiquinone biosynthesis, prokaryotes, chorismate (+ polyprenyl-PP) => ubiquinol (module M00117, complete in this genome)
1) Chorismate <=> 4-Hydroxybenzoate. 4-Hydroxybenzoate + Pyruvate <=> Chorismate (R01302, EC 4.1.3.40). Catalysed by chorismate lyase: K0H80_19170.
2) 4-Hydroxybenzoate + all-trans-Polyprenyl diphosphate => 4-Hydroxy-3-polyprenylbenzoate. all-trans-Polyprenyl diphosphate + 4-Hydroxybenzoate <=> 4-Hydroxy-3-polyprenylbenzoate + Diphosphate (R05000, EC 2.5.1.39). Catalysed by 4-hydroxybenzoate polyprenyltransferase: ubiA (K0H80_17270).
3) 4-Hydroxy-3-polyprenylbenzoate => 2-Polyprenylphenol. 2-Polyprenylphenol + CO2 <=> 4-Hydroxy-3-polyprenylbenzoate (R04985, EC 4.1.1.98). Catalysed by 4-hydroxy-3-polyprenylbenzoate decarboxylase: ubiD (K0H80_01815); flavin prenyltransferase: K0H80_16115.
4) 2-Polyprenylphenol => 2-Polyprenyl-6-hydroxyphenol. 2-Polyprenylphenol + NADPH + H+ + Oxygen <=> 2-Polyprenyl-6-hydroxyphenol + NADP+ + H2O (R08768, EC 1.14.13.240). Catalysed by 2-polyprenylphenol 6-hydroxylase: K0H80_15725.
5) 2-Polyprenyl-6-hydroxyphenol => 2-Polyprenyl-6-methoxyphenol. 2-Polyprenyl-6-hydroxyphenol + S-Adenosyl-L-methionine <=> 2-Polyprenyl-6-methoxyphenol + S-Adenosyl-L-homocysteine (R08769, EC 2.1.1.222). Catalysed by 2-polyprenyl-6-hydroxyphenyl methylase / 3-demethylubiquinone-9 3-methyltransferase: ubiG (K0H80_09905), ubiG (K0H80_19660).
6) 2-Polyprenyl-6-methoxyphenol => 2-Methoxy-6-all-trans-polyprenyl-1,4-benzoquinol. 2-Polyprenyl-6-methoxyphenol + Oxygen <=> 2-Methoxy-6-all-trans-polyprenyl-1,4-benzoquinol + H2O (R12658, EC 1.14.13.-). Catalysed by 2-octaprenyl-6-methoxyphenol hydroxylase: ubiH (K0H80_15730).
7) 2-Methoxy-6-all-trans-polyprenyl-1,4-benzoquinol => 5-Methoxy-2-methyl-3-(all-trans-polyprenyl)benzene-1,4-diol. S-Adenosyl-L-methionine + 2-Methoxy-6-all-trans-polyprenyl-1,4-benzoquinol <=> S-Adenosyl-L-homocysteine + 5-Methoxy-2-methyl-3-(all-trans-polyprenyl)benzene-1,4-diol (R09737, EC 2.1.1.201). Catalysed by demethylmenaquinone methyltransferase / 2-methoxy-6-polyprenyl-1,4-benzoquinol methylase: ubiE.
8) 5-Methoxy-2-methyl-3-(all-trans-polyprenyl)benzene-1,4-diol => 3-Demethylubiquinol. 5-Methoxy-2-methyl-3-(all-trans-polyprenyl)benzene-1,4-diol + Reduced acceptor + Oxygen <=> 3-Demethylubiquinol + Acceptor + H2O (R12067, EC 1.14.99.60). Catalysed by 3-demethoxyubiquinol 3-hydroxylase: K0H80_14950.
9) 3-Demethylubiquinol => Ubiquinol. S-Adenosyl-L-methionine + 3-Demethylubiquinol <=> S-Adenosyl-L-homocysteine + Ubiquinol (R12657, EC 2.1.1.64). Catalysed by 2-polyprenyl-6-hydroxyphenyl methylase / 3-demethylubiquinone-9 3-methyltransferase: ubiG.

Ubiquinone biosynthesis, O2-independent, prokaryotes, chorismate (+ polyprenyl-PP) => ubiquinol (module M00989, complete in this genome)
1) Chorismate <=> 4-Hydroxybenzoate. Reaction R01302 (K0H80_19170), as in step 1 of module M00117.
2) 4-Hydroxybenzoate + all-trans-Polyprenyl diphosphate => 4-Hydroxy-3-polyprenylbenzoate. Reaction R05000 (ubiA), as in step 2 of module M00117.
3) 4-Hydroxy-3-polyprenylbenzoate => 2-Polyprenylphenol. Reaction R04985 (ubiD, K0H80_16115), as in step 3 of module M00117.
4) 2-Polyprenylphenol => 2-Polyprenyl-6-hydroxyphenol. 2-Polyprenylphenol + Prephenate + Acceptor <=> 2-Polyprenyl-6-hydroxyphenol + Phenylpyruvate + CO2 + Reduced acceptor (R13439, EC 1.97.1.15). Catalysed by 2-(all-trans-polyprenyl)phenol 6-hydroxylase (prephenate) UbiU: K0H80_14235; 2-(all-trans-polyprenyl)phenol 6-hydroxylase (prephenate) UbiV: K0H80_14240.
5) 2-Polyprenyl-6-hydroxyphenol => 2-Polyprenyl-6-methoxyphenol. Reaction R08769 (ubiG), as in step 5 of module M00117.
6) 2-Polyprenyl-6-methoxyphenol => 2-Methoxy-6-all-trans-polyprenyl-1,4-benzoquinol. 2-Polyprenyl-6-methoxyphenol + Prephenate + Acceptor <=> 2-Methoxy-6-all-trans-polyprenyl-1,4-benzoquinol + Phenylpyruvate + CO2 + Reduced acceptor (R13440, EC 1.97.1.15). Catalysed by 2-(all-trans-polyprenyl)phenol 6-hydroxylase (prephenate) UbiU: K0H80_14235; 2-(all-trans-polyprenyl)phenol 6-hydroxylase (prephenate) UbiV: K0H80_14240.
7) 2-Methoxy-6-all-trans-polyprenyl-1,4-benzoquinol => 5-Methoxy-2-methyl-3-(all-trans-polyprenyl)benzene-1,4-diol. Reaction R09737 (ubiE), as in step 7 of module M00117.
8) 5-Methoxy-2-methyl-3-(all-trans-polyprenyl)benzene-1,4-diol => 3-Demethylubiquinol. 5-Methoxy-2-methyl-3-(all-trans-polyprenyl)benzene-1,4-diol + Prephenate + Acceptor <=> 3-Demethylubiquinol + Phenylpyruvate + CO2 + Reduced acceptor (R13441, EC 1.97.1.15). Catalysed by 2-(all-trans-polyprenyl)phenol 6-hydroxylase (prephenate) UbiU: K0H80_14235; 2-(all-trans-polyprenyl)phenol 6-hydroxylase (prephenate) UbiV: K0H80_14240.
9) 3-Demethylubiquinol => Ubiquinol. Reaction R12657 (ubiG), as in step 9 of module M00117.

Further reactions
  Links 2-Polyprenyl-3-methyl-6-methoxy-1,4-benzoquinone and 2-Polyprenyl-3-methyl-5-hydroxy-6-methoxy-1,4-benzoquinone. 2-Polyprenyl-3-methyl-6-methoxy-1,4-benzoquinone + Reduced acceptor + Oxygen <=> 2-Polyprenyl-3-methyl-5-hydroxy-6-methoxy-1,4-benzoquinone + Acceptor + H2O (R08775, EC 1.14.13.-). Catalysed by 3-demethoxyubiquinol 3-hydroxylase: K0H80_14950.
  3-(4-Hydroxyphenyl)pyruvate => Homogentisate. 3-(4-Hydroxyphenyl)pyruvate + Oxygen <=> Homogentisate + CO2 (R02521, EC 1.13.11.27). Catalysed by 4-hydroxyphenylpyruvate dioxygenase: hppD (K0H80_10985).
  2-Polyprenyl-6-methoxyphenol + Oxygen <=> 2-Polyprenyl-6-methoxy-1,4-benzoquinone + H2O (R08773, EC 1.14.13.-). Catalysed by 2-octaprenyl-6-methoxyphenol hydroxylase: ubiH.
  2-Polyprenyl-6-methoxy-1,4-benzoquinone + S-Adenosyl-L-methionine <=> 2-Polyprenyl-3-methyl-6-methoxy-1,4-benzoquinone + S-Adenosyl-L-homocysteine (R08774). Catalysed by demethylmenaquinone methyltransferase / 2-methoxy-6-polyprenyl-1,4-benzoquinol methylase: ubiE.

Other genes on the map
  K0H80_14230: SCP2 sterol-binding domain-containing protein [K24843]

Modules complete in this genome
  Menaquinone biosynthesis, chorismate (+ polyprenyl-PP) => menaquinol (M00116)
  Ubiquinone biosynthesis, prokaryotes, chorismate (+ polyprenyl-PP) => ubiquinol (M00117)
  Ubiquinone biosynthesis, O2-independent, prokaryotes, chorismate (+ polyprenyl-PP) => ubiquinol (M00989)
